Tetrahydrofolate interconversion in Limosilactobacillus albertensis

Class: One-carbon metabolism. Proteins placed by automatic annotation (unreviewed entries).

Member: glycine hydroxymethyltransferase (EC 2.1.2.1). Genes: glyA (H5S40_00760, A0A7W3Y7S8)
  (6R)-5,10-methylene-5,6,7,8-tetrahydrofolate + glycine + H2O = (6S)-5,6,7,8-tetrahydrofolate + L-serine [RHEA:15481]
Member: formate--tetrahydrofolate ligase (EC 6.3.4.3). Genes: fhs (H5S40_08175, A0A7W3TSK8)
  (6S)-5,6,7,8-tetrahydrofolate + formate + ATP = (6R)-10-formyltetrahydrofolate + ADP + phosphate [RHEA:20221]
Member: methenyltetrahydrofolate cyclohydrolase (EC 3.5.4.9); methylenetetrahydrofolate dehydrogenase (NADP(+)) (EC 1.5.1.5). Genes: folD (H5S40_08885, A0A7W3TST0)
  (6R)-5,10-methenyltetrahydrofolate + H2O = (6R)-10-formyltetrahydrofolate + H(+) [RHEA:23700]
  (6R)-5,10-methylene-5,6,7,8-tetrahydrofolate + NADP(+) = (6R)-5,10-methenyltetrahydrofolate + NADPH [RHEA:22812]
